Transport, Inner Membrane in Vibrio coralliilyticus OCN014 (part 2 of 2)
Subsystem of EMBL GEMs Vibrio coralliilyticus OCN014, a genome-scale metabolic model of Vibrio coralliilyticus OCN014. It holds 178 reactions and 122 genes.
The model file names no subsystems; reactions are grouped by the subsystem or pathway that their identifiers have in BiGG, VMH, KEGG or MetaCyc, so a group may be only a fragment of its pathway.

95. Methanesulfonate transport via ABC system (periplasm) (MSO3abcpp)
   ATP [cytosol] + H2O [cytosol] + Methanesulfonate [periplasm] → ADP [cytosol] + H+ [cytosol] + Methanesulfonate [cytosol] + Phosphate [cytosol]

96. Nitrogen exchange, diffusion (periplasm) (N2trpp)
   Nitrogen [periplasm] ⇌ Nitrogen [cytosol]

97. Nicotinic acid uptake (periplasm) (NACtpp)
   Nicotinate [periplasm] → Nicotinate [cytosol]

98. Ammonium transport out via K+ antiport (periplasm) (NH4t4pp)
   Potassium [cytosol] + Ammonium [periplasm] → Ammonium [cytosol] + Potassium [periplasm]
   Genes: WP_038511367.1

99. NMN transport via NMN glycohydrolase (periplasm) (NMNt7pp), EC 3.2.2.14
   H2O [cytosol] + NMN [periplasm] → H+ [cytosol] + Nicotinamide [cytosol] + Alpha-D-Ribose 5-phosphate [cytosol]

100. Ornithine transport via ABC system (periplasm) (ORNabcpp), EC 3.6.3.21
   ATP [cytosol] + H2O [cytosol] + Ornithine [periplasm] → ADP [cytosol] + H+ [cytosol] + Ornithine [cytosol] + Phosphate [cytosol]
   Genes: P6988_RS13555 [WP_006959043_1] and P6988_RS13560 [WP_006959044_1] and P6988_RS13550 [WP_019276060_1] and P6988_RS13545 [WP_019276061_1]

101. Phosphatidate transport via ABC system (n-C12:0, periplasm) (PA120abcpp)
   ATP [cytosol] + H2O [cytosol] + 1,2-didodecanoyl-sn-glycerol 3-phosphate [cytosol] → ADP [cytosol] + H+ [cytosol] + Phosphate [cytosol] + 1,2-didodecanoyl-sn-glycerol 3-phosphate [periplasm]
   Genes: WP_038512534.1 or WP_040121891.1

102. Phosphatidate transport via ABC system (n-C14:0, periplasm) (PA140abcpp)
   ATP [cytosol] + H2O [cytosol] + 1,2-ditetradecanoyl-sn-glycerol 3-phosphate [cytosol] → ADP [cytosol] + H+ [cytosol] + Phosphate [cytosol] + 1,2-ditetradecanoyl-sn-glycerol 3-phosphate [periplasm]
   Genes: WP_038512534.1 or WP_040121891.1

103. Phosphatidate transport via ABC system (n-C14:1, periplasm) (PA141abcpp)
   ATP [cytosol] + H2O [cytosol] + 1,2-ditetradec-7-enoyl-sn-glycerol 3-phosphate [cytosol] → ADP [cytosol] + H+ [cytosol] + Phosphate [cytosol] + 1,2-ditetradec-7-enoyl-sn-glycerol 3-phosphate [periplasm]
   Genes: WP_038512534.1 or WP_040121891.1

104. Phosphatidate transport via ABC system (n-C16:0, periplasm) (PA160abcpp)
   ATP [cytosol] + H2O [cytosol] + 1,2-dihexadecanoyl-sn-glycerol 3-phosphate [cytosol] → ADP [cytosol] + H+ [cytosol] + Phosphate [cytosol] + 1,2-dihexadecanoyl-sn-glycerol 3-phosphate [periplasm]
   Genes: WP_038512534.1 or WP_040121891.1

105. Phosphatidate transport via ABC system (n-C16:1, periplasm) (PA161abcpp)
   ATP [cytosol] + H2O [cytosol] + 1,2-dihexadec-9-enoyl-sn-glycerol 3-phosphate [cytosol] → ADP [cytosol] + H+ [cytosol] + Phosphate [cytosol] + 1,2-dihexadec-9-enoyl-sn-glycerol 3-phosphate [periplasm]
   Genes: WP_038512534.1 or WP_040121891.1

106. Phosphatidate transport via ABC system (n-C18:0, periplasm) (PA180abcpp)
   ATP [cytosol] + H2O [cytosol] + 1,2-dioctadecanoyl-sn-glycerol 3-phosphate [cytosol] → ADP [cytosol] + H+ [cytosol] + Phosphate [cytosol] + 1,2-dioctadecanoyl-sn-glycerol 3-phosphate [periplasm]
   Genes: WP_038512534.1 or WP_040121891.1

107. Phosphatidate transport via ABC system (n-C18:1, periplasm) (PA181abcpp)
   ATP [cytosol] + H2O [cytosol] + 1,2-dioctadec-11-enoyl-sn-glycerol 3-phosphate [cytosol] → ADP [cytosol] + H+ [cytosol] + Phosphate [cytosol] + 1,2-dioctadec-11-enoyl-sn-glycerol 3-phosphate [periplasm]
   Genes: WP_038512534.1 or WP_040121891.1

108. Phosphatidylethanolamine transport via ABC system (n-C12:0, periplasm) (PE120abcpp)
   ATP [cytosol] + H2O [cytosol] + Phosphatidylethanolamine (didodecanoyl, n-C12:0) [cytosol] → ADP [cytosol] + H+ [cytosol] + Phosphate [cytosol] + Phosphatidylethanolamine (didodecanoyl, n-C12:0) [periplasm]
   Genes: WP_038512534.1 or WP_040121891.1 or WP_040122669.1

109. Phosphatidylethanolamine transport via ABC system (n-C14:0, periplasm) (PE140abcpp)
   ATP [cytosol] + H2O [cytosol] + Phosphatidylethanolamine (ditetradecanoyl, n-C14:0) [cytosol] → ADP [cytosol] + H+ [cytosol] + Phosphate [cytosol] + Phosphatidylethanolamine (ditetradecanoyl, n-C14:0) [periplasm]
   Genes: WP_038512534.1 or WP_040121891.1

110. Phosphatidylethanolamine transport via ABC system (n-C14:1, periplasm) (PE141abcpp)
   ATP [cytosol] + H2O [cytosol] + Phosphatidylethanolamine (ditetradec-7-enoyl, n-C14:1) [cytosol] → ADP [cytosol] + H+ [cytosol] + Phosphate [cytosol] + Phosphatidylethanolamine (ditetradec-7-enoyl, n-C14:1) [periplasm]
   Genes: WP_038512534.1 or WP_040121891.1

111. Phosphatidylethanolamine transport via ABC system (n-C16:0, periplasm) (PE160abcpp)
   ATP [cytosol] + H2O [cytosol] + Phosphatidylethanolamine (dihexadecanoyl, n-C16:0) [cytosol] → ADP [cytosol] + H+ [cytosol] + Phosphate [cytosol] + Phosphatidylethanolamine (dihexadecanoyl, n-C16:0) [periplasm]
   Genes: WP_038512534.1 or WP_040121891.1 or WP_040122669.1

112. Phosphatidylethanolamine transport via ABC system (n-C16:1, periplasm) (PE161abcpp)
   ATP [cytosol] + H2O [cytosol] + Phosphatidylethanolamine (dihexadec-9enoyl, n-C16:1) [cytosol] → ADP [cytosol] + H+ [cytosol] + Phosphate [cytosol] + Phosphatidylethanolamine (dihexadec-9enoyl, n-C16:1) [periplasm]
   Genes: WP_038512534.1 or WP_040121891.1 or WP_040122669.1

113. Phosphatidylethanolamine transport via ABC system (n-C18:0, periplasm) (PE180abcpp)
   ATP [cytosol] + H2O [cytosol] + Phosphatidylethanolamine (dioctadecanoyl, n-C18:0) [cytosol] → ADP [cytosol] + H+ [cytosol] + Phosphate [cytosol] + Phosphatidylethanolamine (dioctadecanoyl, n-C18:0) [periplasm]
   Genes: WP_038512534.1 or WP_040121891.1 or WP_040122669.1

114. Phosphatidylethanolamine transport via ABC system (n-C18:1, periplasm) (PE181abcpp)
   ATP [cytosol] + H2O [cytosol] + Phosphatidylethanolamine (dioctadec-11-enoyl, n-C18:1) [cytosol] → ADP [cytosol] + H+ [cytosol] + Phosphate [cytosol] + Phosphatidylethanolamine (dioctadec-11-enoyl, n-C18:1) [periplasm]
   Genes: WP_038512534.1 or WP_040121891.1 or WP_040122669.1

115. Phosphatidylglycerol transport via ABC system (n-C12:0, periplasm) (PG120abcpp)
   ATP [cytosol] + H2O [cytosol] + Phosphatidylglycerol (didodecanoyl, n-C12:0) [cytosol] → ADP [cytosol] + H+ [cytosol] + Phosphate [cytosol] + Phosphatidylglycerol (didodecanoyl, n-C12:0) [periplasm]
   Genes: WP_038512534.1 or WP_040121891.1

116. Phosphatidylglycerol transport via ABC system (n-C14:0, periplasm) (PG140abcpp)
   ATP [cytosol] + H2O [cytosol] + Phosphatidylglycerol (ditetradecanoyl, n-C14:0) [cytosol] → ADP [cytosol] + H+ [cytosol] + Phosphate [cytosol] + Phosphatidylglycerol (ditetradecanoyl, n-C14:0) [periplasm]
   Genes: WP_038512534.1 or WP_040121891.1

117. Phosphatidylglycerol transport via ABC system (n-C14:1, periplasm) (PG141abcpp)
   ATP [cytosol] + H2O [cytosol] + Phosphatidylglycerol (ditetradec-7-enoyl, n-C14:1) [cytosol] → ADP [cytosol] + H+ [cytosol] + Phosphate [cytosol] + Phosphatidylglycerol (ditetradec-7-enoyl, n-C14:1) [periplasm]
   Genes: WP_038512534.1 or WP_040121891.1

118. Phosphatidylglycerol transport via ABC system (n-C16:0, periplasm) (PG160abcpp)
   ATP [cytosol] + H2O [cytosol] + Phosphatidylglycerol (dihexadecanoyl, n-C16:0) [cytosol] → ADP [cytosol] + H+ [cytosol] + Phosphate [cytosol] + Phosphatidylglycerol (dihexadecanoyl, n-C16:0) [periplasm]
   Genes: WP_038512534.1 or WP_040121891.1

119. Phosphatidylglycerol transport via ABC system (n-C16:1, periplasm) (PG161abcpp)
   ATP [cytosol] + H2O [cytosol] + Phosphatidylglycerol (dihexadec-9-enoyl, n-C16:1) [cytosol] → ADP [cytosol] + H+ [cytosol] + Phosphate [cytosol] + Phosphatidylglycerol (dihexadec-9-enoyl, n-C16:1) [periplasm]
   Genes: WP_038512534.1 or WP_040121891.1

120. Phosphatidylglycerol transport via ABC system (n-C18:0, periplasm) (PG180abcpp)
   ATP [cytosol] + H2O [cytosol] + Phosphatidylglycerol (dioctadecanoyl, n-C18:0) [cytosol] → ADP [cytosol] + H+ [cytosol] + Phosphate [cytosol] + Phosphatidylglycerol (dioctadecanoyl, n-C18:0) [periplasm]
   Genes: WP_038512534.1 or WP_040121891.1

121. Phosphatidylglycerol transport via ABC system (n-C18:1, periplasm) (PG181abcpp)
   ATP [cytosol] + H2O [cytosol] + Phosphatidylglycerol (dioctadec-11-enoyl, n-C18:1) [cytosol] → ADP [cytosol] + H+ [cytosol] + Phosphate [cytosol] + Phosphatidylglycerol (dioctadec-11-enoyl, n-C18:1) [periplasm]
   Genes: WP_038512534.1 or WP_040121891.1

122. Phosphatidylglycerophosphate transport via ABC system (n-C12:0, periplasm) (PGP120abcpp)
   ATP [cytosol] + H2O [cytosol] + Phosphatidylglycerophosphate (didodecanoyl, n-C12:0) [cytosol] → ADP [cytosol] + H+ [cytosol] + Phosphate [cytosol] + Phosphatidylglycerophosphate (didodecanoyl, n-C12:0) [periplasm]
   Genes: WP_038512534.1 or WP_040121891.1 or WP_040122669.1

123. Phosphatidylglycerophosphate transport via ABC system (n-C14:0, periplasm) (PGP140abcpp)
   ATP [cytosol] + H2O [cytosol] + Phosphatidylglycerophosphate (ditetradecanoyl, n-C14:0) [cytosol] → ADP [cytosol] + H+ [cytosol] + Phosphate [cytosol] + Phosphatidylglycerophosphate (ditetradecanoyl, n-C14:0) [periplasm]
   Genes: WP_038512534.1 or WP_040121891.1

124. Phosphatidylglycerophosphate transport via ABC system (n-C14:1, periplasm) (PGP141abcpp)
   ATP [cytosol] + H2O [cytosol] + Phosphatidylglycerophosphate (ditetradec-7-enoyl, n-C14:1) [cytosol] → ADP [cytosol] + H+ [cytosol] + Phosphate [cytosol] + Phosphatidylglycerophosphate (ditetradec-7-enoyl, n-C14:1) [periplasm]
   Genes: WP_038512534.1 or WP_040121891.1

125. Phosphatidylglycerophosphate transport via ABC system (n-C16:0, periplasm) (PGP160abcpp)
   ATP [cytosol] + H2O [cytosol] + Phosphatidylglycerophosphate (dihexadecanoyl, n-C16:0) [cytosol] → ADP [cytosol] + H+ [cytosol] + Phosphate [cytosol] + Phosphatidylglycerophosphate (dihexadecanoyl, n-C16:0) [periplasm]
   Genes: WP_038512534.1 or WP_040121891.1 or WP_040122669.1

126. Phosphatidylglycerophosphate transport via ABC system (n-C16:1, periplasm) (PGP161abcpp)
   ATP [cytosol] + H2O [cytosol] + Phosphatidylglycerophosphate (dihexadec-9-enoyl, n-C16:1) [cytosol] → ADP [cytosol] + H+ [cytosol] + Phosphate [cytosol] + Phosphatidylglycerophosphate (dihexadec-9-enoyl, n-C16:1) [periplasm]
   Genes: WP_038512534.1 or WP_040121891.1 or WP_040122669.1

127. Phosphatidylglycerophosphate transport via ABC system (n-C18:0, periplasm) (PGP180abcpp)
   ATP [cytosol] + H2O [cytosol] + Phosphatidylglycerophosphate (dioctadecanoyl, n-C18:0) [cytosol] → ADP [cytosol] + H+ [cytosol] + Phosphate [cytosol] + Phosphatidylglycerophosphate (dioctadecanoyl, n-C18:0) [periplasm]
   Genes: WP_038512534.1 or WP_040121891.1 or WP_040122669.1

128. Phosphatidylglycerophosphate transport via ABC system (n-C18:1, periplasm) (PGP181abcpp)
   ATP [cytosol] + H2O [cytosol] + Phosphatidylglycerophosphate (dioctadec-11-enoyl, n-C18:1) [cytosol] → ADP [cytosol] + H+ [cytosol] + Phosphate [cytosol] + Phosphatidylglycerophosphate (dioctadec-11-enoyl, n-C18:1) [periplasm]
   Genes: WP_038512534.1 or WP_040121891.1 or WP_040122669.1

129. L-phenylalanine reversible transport via proton symport (periplasm) (PHEt2rpp)
   H+ [periplasm] + L-Phenylalanine [periplasm] ⇌ H+ [cytosol] + L-Phenylalanine [cytosol]
   Genes: WP_080749121.1

130. Propanal transport via channel (periplasm) (PPALtpp)
   Propanal [cytosol] ⇌ Propanal [periplasm]

131. H+/Propionate symporter (periplasm) (PPAt2pp)
   H+ [periplasm] + Propionate (n-C3:0) [periplasm] → H+ [cytosol] + Propionate (n-C3:0) [cytosol]
   Genes: P6988_RS01660 [WP_019276806_1]

132. Na+/Propionate symporter (periplasm) (PPAt4pp)
   Sodium [periplasm] + Propionate (n-C3:0) [periplasm] → Sodium [cytosol] + Propionate (n-C3:0) [cytosol]
   Genes: P6988_RS01660 [WP_019276806_1] or WP_040122291.1

133. 3-phenylpropionate transport via proton symport, reversible (periplasm) (PPPNt2rpp)
   H+ [periplasm] + Phenylpropanoate [periplasm] ⇌ H+ [cytosol] + Phenylpropanoate [cytosol]
   Genes: WP_038513842.1

134. L-proline transport via ABC system (periplasm) (PROabcpp)
   ATP [cytosol] + H2O [cytosol] + L-Proline [periplasm] → ADP [cytosol] + H+ [cytosol] + Phosphate [cytosol] + L-Proline [cytosol]
   Genes: (choW [WP_006961210_1] and WP_040121735.1 and WP_040121736.1) or (WP_006962120.1 and P6988_RS11615 [WP_006962123_1] and P6988_RS11625 [WP_019276939_1] and WP_038511618.1)

135. L-Prolinylglycine (Pro-Gly) transport via ABC system (periplasm) (PROGLYabcpp)
   ATP [cytosol] + H2O [cytosol] + L-Prolinylglycine [periplasm] → ADP [cytosol] + H+ [cytosol] + Phosphate [cytosol] + L-Prolinylglycine [cytosol]
   Genes: (WP_006962764.1 and WP_021456777.1 and WP_038510677.1 and P6988_RS20765 [WP_040122171_1] and WP_080749116.1) or (P6988_RS03270 [WP_019277613_1] and WP_021456777.1 and WP_038510677.1 and WP_040122170.1 and P6988_RS20765 [WP_040122171_1])

136. Na+/Proline-L symporter (periplasm) (PROt4pp)
   Sodium [periplasm] + L-Proline [periplasm] → Sodium [cytosol] + L-Proline [cytosol]
   Genes: WP_040122291.1

137. Putrescine transport via ABC system (periplasm) (PTRCabcpp), EC 3.6.3.31
   ATP [cytosol] + H2O [cytosol] + Putrescine [periplasm] → ADP [cytosol] + H+ [cytosol] + Phosphate [cytosol] + Putrescine [cytosol]
   Genes: (P6988_RS10890 [WP_006962287_1] and WP_038511377.1 and WP_038511379.1 and WP_080749075.1) or (WP_040121217.1 and WP_040121219.1 and WP_040121220.1 and P6988_RS19510 [WP_040121221_1])

138. Pyridoxine import (PYDXNtpp)
   Pyridoxine [periplasm] → Pyridoxine [cytosol]

139. Pyruvate transport via sodium symport (PYRt4pp)
   Sodium [periplasm] + Pyruvate [periplasm] → Sodium [cytosol] + Pyruvate [cytosol]
   Genes: P6988_RS01660 [WP_019276806_1]

140. D-ribose transport via ABC system (periplasm) (RIBabcpp), EC 3.6.3.17
   ATP [cytosol] + H2O [cytosol] + D-Ribose [periplasm] → ADP [cytosol] + H+ [cytosol] + Phosphate [cytosol] + D-Ribose [cytosol]
   Genes: rbsD [WP_006960601_1] and rbsC [WP_006960603_1] and WP_040121383.1 and WP_040121384.1

141. Salmochelin S4 transport via ABC system periplasm (SALCHS4abcpp)
   ATP [cytosol] + H2O [cytosol] + Salmochelin-S4 [cytosol] → ADP [cytosol] + H+ [cytosol] + Phosphate [cytosol] + Salmochelin-S4 [periplasm]
   Genes: WP_006960198.1

142. D-sorbitol transport via PEP:Pyr PTS (periplasm) (SBTptspp)
   Phosphoenolpyruvate [cytosol] + D-Sorbitol [periplasm] → Pyruvate [cytosol] + D-Sorbitol 6-phosphate [cytosol]

143. L-serine reversible transport via proton symport (periplasm) (SERt2rpp)
   H+ [periplasm] + L-Serine [periplasm] ⇌ H+ [cytosol] + L-Serine [cytosol]
   Genes: P6988_RS12875 [WP_019276101_1] or WP_052131834.1

144. L-serine via sodium symport (periplasm) (SERt4pp)
   Sodium [periplasm] + L-Serine [periplasm] → Sodium [cytosol] + L-Serine [cytosol]
   Genes: WP_006961582.1

145. Spermidine transport via ABC system (periplasm) (SPMDabcpp), EC 3.6.3.31
   ATP [cytosol] + H2O [cytosol] + Spermidine [periplasm] → ADP [cytosol] + H+ [cytosol] + Phosphate [cytosol] + Spermidine [cytosol]
   Genes: (P6988_RS10890 [WP_006962287_1] and WP_038511377.1 and WP_038511379.1 and WP_080749075.1) or (WP_040121217.1 and WP_040121219.1 and WP_040121220.1 and P6988_RS19510 [WP_040121221_1])

146. Sucrose transport via PEP:Pyr  (periplasm) (SUCptspp)
   Phosphoenolpyruvate [cytosol] + Sucrose [periplasm] → Pyruvate [cytosol] + Sucrose 6-phosphate [cytosol]
   Genes: WP_038511039.1

147. D-tartrate transport via proton symport (3 H) (periplasm) (TARTt2_3pp)
   3 H+ [periplasm] + D-tartrate [periplasm] → 3 H+ [cytosol] + D-tartrate [cytosol]
   Genes: WP_040121288.1

148. Taurine transport via ABC system (periplasm) (TAURabcpp), EC 3.6.3.36
   ATP [cytosol] + H2O [cytosol] + Taurine [periplasm] → ADP [cytosol] + H+ [cytosol] + Phosphate [cytosol] + Taurine [cytosol]

149. Thiamine transport via ABC system (periplasm) (THMabcpp)
   ATP [cytosol] + H2O [cytosol] + Thiamin [periplasm] → ADP [cytosol] + H+ [cytosol] + Phosphate [cytosol] + Thiamin [cytosol]
   Genes: WP_038509406.1 and WP_038509409.1 and WP_038509411.1

150. Trehalose transport via PEP:Pyr PTS (periplasm) (TREptspp), EC 2.7.1.69
   Phosphoenolpyruvate [cytosol] + Trehalose [periplasm] → Pyruvate [cytosol] + Alpha,alpha'-Trehalose 6-phosphate [cytosol]
   Genes: (P6988_RS06650 [WP_006957371_1] and treB [WP_021458578_1] and WP_038510024.1) or (P6988_RS06650 [WP_006957371_1] and treB [WP_021458578_1] and WP_038510024.1 and WP_038510027.1)

151. L-tryptophan reversible transport via proton symport (periplasm) (TRPt2rpp)
   H+ [periplasm] + L-Tryptophan [periplasm] ⇌ H+ [cytosol] + L-Tryptophan [cytosol]
   Genes: WP_038511174.1 or WP_080749121.1

152. L-tyrosine reversible transport via proton symport (periplasm) (TYRt2rpp)
   H+ [periplasm] + L-Tyrosine [periplasm] ⇌ H+ [cytosol] + L-Tyrosine [cytosol]
   Genes: WP_040121588.1 or WP_080749121.1

153. Urea transport via facilitate diffusion (periplasm) (UREAtpp)
   Urea [periplasm] ⇌ Urea [cytosol]
   Genes: WP_040121670.1

154. L-valine transport via ABC system (periplasm) (VALabcpp)
   ATP [cytosol] + H2O [cytosol] + L-Valine [periplasm] → ADP [cytosol] + H+ [cytosol] + Phosphate [cytosol] + L-Valine [cytosol]
   Genes: WP_006962120.1 and P6988_RS11615 [WP_006962123_1] and P6988_RS11625 [WP_019276939_1] and WP_038511618.1

155. L-valine reversible transport via proton symport (periplasm) (VALt2rpp)
   H+ [periplasm] + L-Valine [periplasm] ⇌ H+ [cytosol] + L-Valine [cytosol]
   Genes: WP_038509759.1

156. D-xylose transport in via proton symport (periplasm) (XYLt2pp)
   H+ [periplasm] + D-Xylose [periplasm] → H+ [cytosol] + D-Xylose [cytosol]
   Genes: P6988_RS09370 [WP_021456058_1]

157. L-arabinose transport via proton symport (periplasm) (ARBt2rpp)
   L-Arabinose [periplasm] + H+ [periplasm] ⇌ L-Arabinose [cytosol] + H+ [cytosol]
   Genes: WP_038511687.1

158. L-arabinose transport via proton antiport (periplasm) (ARBt3ipp)
   L-Arabinose [cytosol] + H+ [periplasm] → H+ [cytosol] + L-Arabinose [periplasm]
   Genes: WP_038511183.1

159. L-arginine transport via ABC system (periplasm) (ARGabcpp), EC 3.6.3.21
   ATP [cytosol] + H2O [cytosol] + L-Arginine [periplasm] → ADP [cytosol] + L-Arginine [cytosol] + H+ [cytosol] + Phosphate [cytosol]
   Genes: (P6988_RS13555 [WP_006959043_1] and P6988_RS13560 [WP_006959044_1] and P6988_RS13550 [WP_019276060_1] and P6988_RS13545 [WP_019276061_1]) or (WP_006962120.1 and P6988_RS11615 [WP_006962123_1] and P6988_RS11625 [WP_019276939_1] and WP_038511618.1)

160. Arginine/agmatine antiport (periplasm) (ARGAGMt7pp)
   Agmatine [cytosol] + L-Arginine [periplasm] ⇌ L-Arginine [cytosol] + Agmatine [periplasm]
   Genes: WP_040121418.1

161. L-arginine transport out via proton antiport (cytoplasm to periplasm) (ARGt3pp)
   L-Arginine [cytosol] + H+ [periplasm] → H+ [cytosol] + L-Arginine [periplasm]
   Genes: WP_052131730.1

162. Arsenate reversible transport via symport (periplasm) (ASO4rt2rpp)
   H+ [periplasm] + Arsenate [periplasm] ⇌ Arsenate [cytosol] + H+ [cytosol]

163. Arsenate transporter via sodium antiport (periplasm) (ASO4t4pp)
   Arsenate [cytosol] + Sodium [periplasm] → Sodium [cytosol] + Arsenate [periplasm]
   Genes: WP_040121447.1

164. D-arabinose transport via proton symport (periplasm) (DARBt2rpp)
   H+ [periplasm] + D Arabinose [periplasm] → H+ [cytosol] + D Arabinose [cytosol]
   Genes: WP_038511687.1

165. D-arabinose transport via proton antiport (periplasm) (DARBt3ipp)
   H+ [periplasm] + D Arabinose [cytosol] → H+ [cytosol] + D Arabinose [periplasm]
   Genes: WP_038511183.1 or WP_040121611.1

166. Formate transport via proton symport (uptake only, periplasm) (FORt2pp)
   Formate [periplasm] + H+ [periplasm] → Formate [cytosol] + H+ [cytosol]
   Genes: WP_038514591.1

167. Formate transport via diffusion (cytoplasm to periplasm) (FORtppi)
   Formate [cytosol] → Formate [periplasm]
   Genes: WP_038514591.1

168. Oxalate:Formate antiporter (periplasm) (OXFOt4pp)
   Formate [cytosol] + Oxalate [periplasm] ⇌ Oxalate [cytosol] + Formate [periplasm]
   Genes: WP_040121711.1

169. Indole transport via proton symport, irreversible (periplasm) (INDOLEt2pp)
   H+ [cytosol] + Indole [cytosol] → H+ [periplasm] + Indole [periplasm]
   Genes: WP_038511004.1 or WP_038513237.1 or WP_040121593.1 or (WP_038513235.1 and WP_040121593.1) or (WP_038509790.1 and WP_038513235.1 and WP_040121593.1)

170. Indole transport via proton symport, reversible (periplasm) (INDOLEt2rpp)
   H+ [periplasm] + Indole [periplasm] ⇌ H+ [cytosol] + Indole [cytosol]
   Genes: WP_038511174.1

171. Lactose transport via proton aniport (periplasm) (LCTSt3ipp)
   Lactose [cytosol] + H+ [periplasm] → H+ [cytosol] + Lactose [periplasm]
   Genes: WP_038511183.1 or WP_040121394.1

172. Lactose transport via proton symport (periplasm) (LCTStpp)
   H+ [periplasm] + Lactose [periplasm] ⇌ H+ [cytosol] + Lactose [cytosol]

173. L-lysine transport via ABC system (periplasm) (LYSabcpp), EC 3.6.3.21
   ATP [cytosol] + H2O [cytosol] + L-Lysine [periplasm] → ADP [cytosol] + H+ [cytosol] + L-Lysine [cytosol] + Phosphate [cytosol]
   Genes: P6988_RS13555 [WP_006959043_1] and P6988_RS13560 [WP_006959044_1] and P6988_RS13550 [WP_019276060_1] and P6988_RS13545 [WP_019276061_1]

174. L-lysine transport out via proton antiport (cytoplasm to periplasm) (LYSt3pp)
   L-Lysine [cytosol] + H+ [periplasm] → H+ [cytosol] + L-Lysine [periplasm]
   Genes: WP_038511566.1 or WP_052131730.1

175. Melibiose transport in via symport (periplasm) (MELIBt2pp)
   H+ [periplasm] + Melibiose [periplasm] → H+ [cytosol] + Melibiose [cytosol]
   Genes: WP_038513332.1

176. Melibiose transport in via antiport (periplasm) (MELIBt3ipp)
   Melibiose [cytosol] + H+ [periplasm] → H+ [cytosol] + Melibiose [periplasm]
   Genes: WP_038511183.1

177. L-threonine efflux transport via proton antiport (periplasm) (THRt2pp)
   L-Threonine [cytosol] + H+ [periplasm] → H+ [cytosol] + L-Threonine [periplasm]
   Genes: WP_038514407.1

178. L-threonine  via sodium symport (periplasm) (THRt4pp)
   Sodium [periplasm] + L-Threonine [periplasm] → Sodium [cytosol] + L-Threonine [cytosol]
   Genes: WP_006961582.1